N-acetylneuraminate degradation in Kaistella flava (ex Peng et al. 2021)

Class: Amino-sugar metabolism. Proteins placed by automatic annotation (unreviewed entries).

Sub-pathway: D-fructose 6-phosphate from N-acetylneuraminate
Step 5 of 5: glucosamine-6-phosphate deaminase (EC 3.5.99.6). Genes: nagB (Q73A0000_16280, A0A7M2YC13)
  alpha-D-glucosamine 6-phosphate + H2O = beta-D-fructose 6-phosphate + NH4(+) [RHEA:12172]
